Organism: Mus musculus (translated from human by orthology)

Regulation collected from pathway and interaction resources:
- Phosphorylation at Ser548 by Cdk5 [PhosphoSite, REACH, RLIMS-P, Sparser; PMID 26002103, 33498615]

Target: Dnm1l
Identifier: E9PUD2